Organism: Populus trichocarpa
Source: PlantRegMap
Method: promoter motif matches that lie in conserved elements or pass the FunTFBS conservation filter

Targets with a functional binding site (FunTFBS) (2):
Potri.005G211000, Potri.007G015600

Targets with a motif in a conserved element (33):
Potri.012G033900, Potri.007G054200, Potri.015G124000, Potri.015G132200, Potri.010G001200, Potri.007G036300, Potri.015G099200, Potri.017G021900, Potri.010G121700, Potri.013G053500, Potri.013G054200, Potri.005G079100, Potri.003G112400, Potri.006G244000, Potri.001G258200, Potri.003G114100, Potri.012G130400, Potri.T043800, Potri.001G245400, Potri.019G082000, Potri.009G027700, Potri.018G033200, Potri.018G083900, Potri.004G157100, Potri.015G147800,
Potri.017G144800, Potri.006G099600, Potri.002G132500, Potri.008G171500, Potri.005G238000, Potri.007G099300, Potri.003G013800, Potri.009G110300

Regulon: Potri.001G061200 targets
